A KEGG organism pathway
Organism: Thermomonas brevis (Prokaryotes > Bacteria > other Gammaproteobacteria > Thermomonas)
Genes are placed on KEGG's reference pathway by orthology. The organism may not use every step.

## Reaction sequence 1 (genes listed for only part of it)
(1) Tetrahydrofolate <=> 5,10-Methylenetetrahydrofolate. 5,10-Methylenetetrahydrofolate + Glycine + H2O <=> Tetrahydrofolate + L-Serine (R00945, EC 2.1.2.1). Catalysed by glycine hydroxymethyltransferase: H9L17_10565.
(2) 5,10-Methylenetetrahydrofolate <=> 5,10-Methenyltetrahydrofolate. 5,10-Methylenetetrahydrofolate + NADP+ <=> 5,10-Methenyltetrahydrofolate + NADPH (R01220, EC 1.5.1.5). Catalysed by methylenetetrahydrofolate dehydrogenase (NADP+) / methenyltetrahydrofolate cyclohydrolase: folD (H9L17_01225).
(3) 5,10-Methenyltetrahydrofolate <=> 10-Formyltetrahydrofolate. 5,10-Methenyltetrahydrofolate + H2O <=> 10-Formyltetrahydrofolate + H+ (R01655, EC 3.5.4.9). Catalysed by methylenetetrahydrofolate dehydrogenase (NADP+) / methenyltetrahydrofolate cyclohydrolase: folD.
(4) 10-Formyltetrahydrofolate <=> Tetrahydrofolate. Reaction R00943. No gene is listed for this step.

## Further reactions
* 5-Methyltetrahydrofolate <=> Tetrahydrofolate. 5-Methyltetrahydrofolate + L-Homocysteine <=> Tetrahydrofolate + L-Methionine (R00946, EC 2.1.1.13). Catalysed by 5-methyltetrahydrofolate--homocysteine methyltransferase: metH (H9L17_00085), H9L17_00090.
* Tetrahydrofolate <=> 5,10-Methylenetetrahydrofolate. [Protein]-S8-aminomethyldihydrolipoyllysine + Tetrahydrofolate <=> Dihydrolipoylprotein + 5,10-Methylenetetrahydrofolate + Ammonia (R04125, EC 2.1.2.10). Catalysed by glycine cleavage system T protein (aminomethyltransferase): gcvT (H9L17_05455).
* 5,10-Methylenetetrahydrofolate <=> Dihydrofolate. dUMP + 5,10-Methylenetetrahydrofolate <=> Dihydrofolate + dTMP (R02101, EC 2.1.1.45). Catalysed by thymidylate synthase: H9L17_11700.
* Dihydrofolate <=> Tetrahydrofolate. Tetrahydrofolate + NAD+ <=> Dihydrofolate + NADH + H+ (R00936, EC 1.5.1.3). Catalysed by dihydrofolate reductase: H9L17_11705.
* Dihydrofolate <=> Tetrahydrofolate. Tetrahydrofolate + NADP+ <=> Dihydrofolate + NADPH + H+ (R00939, EC 1.5.1.3). Catalysed by dihydrofolate reductase: H9L17_11705.
* 5,10-Methylenetetrahydrofolate => 5-Methyltetrahydrofolate. 5-Methyltetrahydrofolate + NAD+ <=> 5,10-Methylenetetrahydrofolate + NADH + H+ (R07168, EC 1.5.1.54). Catalysed by methylenetetrahydrofolate reductase (NADH): metF (H9L17_11430).
* 5,10-Methenyltetrahydrofolate => Folinic acid. Folinic acid <=> 5,10-Methenyltetrahydrofolate + H2O (R02300, EC 2.1.2.10). Catalysed by glycine cleavage system T protein (aminomethyltransferase): gcvT.
* Folinic acid => 5,10-Methenyltetrahydrofolate. ATP + Folinic acid + H+ <=> ADP + Orthophosphate + 5,10-Methenyltetrahydrofolate (R02301, EC 6.3.3.2). Catalysed by 5-formyltetrahydrofolate cyclo-ligase: H9L17_06390.
* 5,10-Methenyltetrahydrofolate => Tetrahydrofolate. 5'-Phosphoribosylglycinamide + 5,10-Methenyltetrahydrofolate + H2O <=> 5'-Phosphoribosyl-N-formylglycinamide + Tetrahydrofolate (R04326, EC 2.1.2.2). Catalysed by phosphoribosylglycinamide formyltransferase 1: H9L17_12775.
* 10-Formyltetrahydrofolate => Tetrahydrofolate. L-Methionyl-tRNA + 10-Formyltetrahydrofolate <=> Tetrahydrofolate + N-Formylmethionyl-tRNA (R03940, EC 2.1.2.9). Catalysed by methionyl-tRNA formyltransferase: H9L17_07865.
* 10-Formyltetrahydrofolate <=> Tetrahydrofolate. 10-Formyltetrahydrofolate + 5'-Phosphoribosylglycinamide <=> Tetrahydrofolate + 5'-Phosphoribosyl-N-formylglycinamide (R04325, EC 2.1.2.2). Catalysed by phosphoribosylglycinamide formyltransferase 1: H9L17_12775.
* 10-Formyltetrahydrofolate <=> Tetrahydrofolate. 10-Formyltetrahydrofolate + 1-(5'-Phosphoribosyl)-5-amino-4-imidazolecarboxamide <=> Tetrahydrofolate + 1-(5'-Phosphoribosyl)-5-formamido-4-imidazolecarboxamide (R04560, EC 2.1.2.3). Catalysed by phosphoribosylaminoimidazolecarboxamide formyltransferase / IMP cyclohydrolase: purH (H9L17_06625).
* Folate => Tetrahydrofolate. Tetrahydrofolate + 2 NAD+ <=> Folate + 2 NADH + 2 H+ (R00937, EC 1.5.1.3). Catalysed by dihydrofolate reductase: H9L17_11705.
* Folate => Tetrahydrofolate. Tetrahydrofolate + 2 NADP+ <=> Folate + 2 NADPH + 2 H+ (R00940, EC 1.5.1.3). Catalysed by dihydrofolate reductase: H9L17_11705.
* Folate <=> Dihydrofolate. Dihydrofolate + NAD+ <=> Folate + NADH + H+ (R02235, EC 1.5.1.3). Catalysed by dihydrofolate reductase: H9L17_11705.
* Folate <=> Dihydrofolate. Dihydrofolate + NADP+ <=> Folate + NADPH + H+ (R02236, EC 1.5.1.3). Catalysed by dihydrofolate reductase: H9L17_11705.

The pathway described above: One carbon pool by folate - Thermomonas brevis
KEGG pathway tbv00670
Class: Metabolism > Metabolism of cofactors and vitamins

## Modules complete in this genome
* Tetrahydrofolate biosynthesis, GTP => THF (M00126)
* Glycine cleavage system (M00621)
